A KEGG organism pathway
Organism: Roseomonas fluvialis (Prokaryotes > Bacteria > Alphaproteobacteria > Roseomonas)
Genes are placed on KEGG's reference pathway by orthology. The organism may not use every step.
Only part of this genome's gene assignments is listed here.

Genes:
ligA (Rmf_10310): DNA ligase [K01972; EC 6.5.1.2]
Rmf_04910: DNA polymerase I [K02335; EC 2.7.7.7]
Rmf_10120: DNA helicase [K03657; EC 5.6.2.4]
uvrA (Rmf_26330): UvrABC system protein A [K03701]
uvrB (Rmf_41410): UvrABC system protein B [K03702]
uvrC (Rmf_41550): UvrABC system protein C [K03703]
mfd (Rmf_25350): transcription-repair-coupling factor [K03723; EC 5.6.2.4]

Name of this pathway: Nucleotide excision repair - Roseomonas fluvialis
KEGG pathway rfl03420
Class: Genetic Information Processing > Replication and repair
